Other glycan degradation - Brachybacterium avium
KEGG pathway brv00511
Organism: Brachybacterium avium (Prokaryotes > Bacteria > Actinomycetota > Brachybacterium)
Derived from the reference map by orthology, which does not show that the pathway is active here.
Only part of this genome's gene assignments is listed here.
Class: Metabolism > Glycan biosynthesis and metabolism

[Genes]
CFK39_10785: hypothetical protein [K12373; EC 3.2.1.52]
CFK39_07060: hypothetical protein [K15923; EC 3.2.1.51]
